Pathway: Gastric acid secretion - Pan paniscus (bonobo)
KEGG pathway pps04971
Organism: Pan paniscus (bonobo) (Eukaryotes > Animals > Mammals > Primates)
The steps and any description are KEGG's general ones. This genome's genes are matched to them by orthology.
Class: Organismal Systems > Digestive system

Gastric acid is a key factor in normal upper gastrointestinal functions, including protein digestion and calcium and iron absorption, as well as providing some protection against bacterial infections. The principal stimulants of acid secretion at the level of the parietal cell are histamine (paracrine), gastrin (hormonal), and acetycholine (ACh; neurocrine). Stimulation of acid secretion typically involves an initial elevation of intracellular calcium and cAMP, followed by activation of protein kinase cascades, which trigger the translocation of the proton pump, H+,K+-ATPase, from cytoplasmic tubulovesicles to the apical plasma membrane and thereby H+ secretion into the stomach lumen.

## Interactions and regulation (reference wiring, genes placed by orthology)
  Acetylcholine activates CHRM3.
  CHRM3 activates GNAQ.
  GNAQ activates PLCB1 group (PLCB1, PLCB3, PLCB2, PLCB4).
  PLCB1 group activates D-myo-Inositol 1,4,5-trisphosphate.
  D-myo-Inositol 1,4,5-trisphosphate activates ITPR1/ITPR2/ITPR3.
  Diacylglycerol activates PLCB1 group and PRKCA/PRKCB/PRKCG.
  PRKCA/PRKCB/PRKCG activates EZR by phosphorylation.
  EZR binds ACTG1 group (ACTG1, 100990579 [ACTB_G1], 103784606 [ACTB_G1], 100987964 [ACTB_G1]).
  GAST activates CCKBR.
  CCKBR activates GNAQ.
  Calcium cation activates CALM3 group (CALM3, CALML5, CALML3, CALML4, CALM1, CALM2, CALML6, 100976055 [CALM]).
  CALM3 group activates CAMK2A group (CAMK2A, CAMK2D, CAMK2G, CAMK2B) and MYLK2 group (MYLK2, MYLK3, MYLK, MYLK4).
  SST activates SSTR2.
  SSTR2 activates GNAI3/GNAI2/GNAI1.
  GNAI3/GNAI2/GNAI1 inhibits ADCY1 group (ADCY1, ADCY2, ADCY3, ADCY4, ADCY5, ADCY6, ADCY7, ADCY8, ADCY9).
  ADCY1 group activates 3',5'-Cyclic AMP.
  3',5'-Cyclic AMP activates PRKACG/PRKACB/PRKACA.
  3',5'-Cyclic AMP indirectly activates KCNE2/KCNQ1 and KCNJ1 group (KCNJ1, KCNJ2, KCNJ10, KCNJ15, KCNJ16).
  PRKACG/PRKACB/PRKACA activates EZR by phosphorylation.
  Histamine activates HRH2.
  HRH2 activates GNAS/117974231 [GNAS].
  GNAS/117974231 [GNAS] activates ADCY1 group.

## Genes
  CHRM3 (100989641): muscarinic acetylcholine receptor M3 [K04131]
  GAST (100979457): gastrin isoform X2 [K13768]
  CCKBR (100992776): gastrin/cholecystokinin type B receptor isoform X2 [K04195]
  GNAQ (100986730): guanine nucleotide-binding protein G(q) subunit alpha isoform X1 [K04634]
  PLCB1 (100969660): 1-phosphatidylinositol 4,5-bisphosphate phosphodiesterase beta-1 isoform X2 [K05858; EC 3.1.4.11]
  PLCB3 (100987524): 1-phosphatidylinositol 4,5-bisphosphate phosphodiesterase beta-3 [K05858; EC 3.1.4.11]
  PLCB2 (100969344): 1-phosphatidylinositol 4,5-bisphosphate phosphodiesterase beta-2 isoform X8 [K05858; EC 3.1.4.11]
  PLCB4 (100978643): 1-phosphatidylinositol 4,5-bisphosphate phosphodiesterase beta-4 isoform X1 [K05858; EC 3.1.4.11]
  PRKCA (100967981): protein kinase C alpha type [K02677; EC 2.7.11.13]
  PRKCB (100970296): protein kinase C beta type isoform X1 [K19662; EC 2.7.11.13]
  PRKCG (100990245): protein kinase C gamma type [K19663; EC 2.7.11.13]
  EZR (100983688): ezrin isoform X2 [K08007]
  ACTG1 (100970542): actin, cytoplasmic 2 [K05692]
  100990579: actin, cytoplasmic 1 [K05692]
  103784606: actin, alpha skeletal muscle-like [K05692]
  100987964: LOW QUALITY PROTEIN: actin-like [K05692]
  ITPR1 (100984884): inositol 1,4,5-trisphosphate receptor type 1 [K04958]
  ITPR2 (100980378): inositol 1,4,5-trisphosphate receptor type 2 [K04959]
  ITPR3 (100982024): inositol 1,4,5-trisphosphate receptor type 3 isoform X5 [K04960]
  CALM3 (100977014): calmodulin-3 [K02183]
  CALML5 (100990459): calmodulin-like protein 5 [K02183]
  CALML3 (100990795): calmodulin-like protein 3 [K02183]
  CALML4 (100996176): calmodulin-like protein 4 isoform X1 [K02183]
  CALM1 (100968473): calmodulin-1 isoform X2 [K02183]
  CALM2 (100980454): calmodulin-2 isoform X1 [K02183]
  100976055: calmodulin-2-like [K02183]
  CALML6 (100979074): calmodulin-like protein 6 [K02183]
  CAMK2A (100973727): calcium/calmodulin-dependent protein kinase type II subunit alpha isoform X3 [K04515; EC 2.7.11.17]
  CAMK2D (100983859): calcium/calmodulin-dependent protein kinase type II subunit delta isoform X24 [K04515; EC 2.7.11.17]
  CAMK2G (100982179): calcium/calmodulin-dependent protein kinase type II subunit gamma isoform X1 [K04515; EC 2.7.11.17]
  CAMK2B (100986246): calcium/calmodulin-dependent protein kinase type II subunit beta isoform X1 [K04515; EC 2.7.11.17]
  MYLK2 (100978891): myosin light chain kinase 2, skeletal/cardiac muscle [K00907; EC 2.7.11.18]
  MYLK3 (100974667): myosin light chain kinase 3 isoform X1 [K00907; EC 2.7.11.18]
  MYLK (100979422): myosin light chain kinase, smooth muscle isoform X1 [K00907; EC 2.7.11.18]
  MYLK4 (100995666): myosin light chain kinase family member 4 [K00907; EC 2.7.11.18]
  HRH2 (100989107): histamine H2 receptor isoform X1 [K04150]
  GNAS (100990650): guanine nucleotide-binding protein G(s) subunit alpha isoform X2 [K04632]
  117974231: neuroendocrine secretory protein 55 [K04632]
  ADCY1 (100984585): adenylate cyclase type 1 isoform X1 [K08041; EC 4.6.1.1]
  ADCY2 (100992014): adenylate cyclase type 2 isoform X1 [K08042; EC 4.6.1.1]
  ADCY3 (100995134): adenylate cyclase type 3 isoform X4 [K08043; EC 4.6.1.1]
  ADCY4 (100978200): adenylate cyclase type 4 isoform X2 [K08044; EC 4.6.1.1]
  ADCY5 (100989177): adenylate cyclase type 5 isoform X1 [K08045; EC 4.6.1.1]
  ADCY6 (100991116): adenylate cyclase type 6 isoform X1 [K08046; EC 4.6.1.1]
  ADCY7 (100984225): adenylate cyclase type 7 isoform X1 [K08047; EC 4.6.1.1]
  ADCY8 (100994715): adenylate cyclase type 8 isoform X1 [K08048; EC 4.6.1.1]
  ADCY9 (100972356): adenylate cyclase type 9 isoform X2 [K08049; EC 4.6.1.1]
  SST (100971513): somatostatin [K05237]
  SSTR2 (100992260): somatostatin receptor type 2 [K04218]
  GNAI3 (100968961): guanine nucleotide-binding protein G(i) subunit alpha-3 [K04630]
  GNAI2 (100974334): guanine nucleotide-binding protein G(i) subunit alpha-2 isoform X1 [K04630]
  GNAI1 (100985590): guanine nucleotide-binding protein G(i) subunit alpha-1 isoform X3 [K04630]
  PRKACG (100982589): cAMP-dependent protein kinase catalytic subunit gamma [K04345; EC 2.7.11.11]
  PRKACB (100970917): cAMP-dependent protein kinase catalytic subunit beta isoform X1 [K04345; EC 2.7.11.11]
  PRKACA (100968237): cAMP-dependent protein kinase catalytic subunit alpha isoform X1 [K04345; EC 2.7.11.11]
  ATP4A (100980523): potassium-transporting ATPase alpha chain 1 isoform X4 [K01542; EC 7.2.2.19]
  ATP4B (100991047): potassium-transporting ATPase subunit beta [K01543; EC 7.2.2.19]
  KCNE2 (106634235): potassium voltage-gated channel subfamily E member 2 [K04896]
  KCNQ1 (100992874): potassium voltage-gated channel subfamily KQT member 1 isoform X1 [K04926]
  KCNJ1 (100970686): ATP-sensitive inward rectifier potassium channel 1 isoform X2 [K04995]
  KCNJ2 (100973351): inward rectifier potassium channel 2 [K04996]
  KCNJ10 (100977423): ATP-sensitive inward rectifier potassium channel 10 [K05003]
  KCNJ15 (100971942): ATP-sensitive inward rectifier potassium channel 15 [K05008]
  KCNJ16 (100972999): inward rectifier potassium channel 16 [K05009]
  CFTR (100989405): cystic fibrosis transmembrane conductance regulator [K05031; EC 5.6.1.6]
  KCNK2 (100991720): potassium channel subfamily K member 2 isoform X1 [K04913]
  KCNK10 (100988462): potassium channel subfamily K member 10 isoform X2 [K04920]
  ATP1A2 (100968564): sodium/potassium-transporting ATPase subunit alpha-2 [K01539; EC 7.2.2.13]
  ATP1A4 (100968910): sodium/potassium-transporting ATPase subunit alpha-4 isoform X2 [K01539; EC 7.2.2.13]
  ATP1A1 (100992562): sodium/potassium-transporting ATPase subunit alpha-1 [K01539; EC 7.2.2.13]
  ATP1A3 (100973141): sodium/potassium-transporting ATPase subunit alpha-3 isoform X1 [K01539; EC 7.2.2.13]
  ATP1B4 (100972401): protein ATP1B4 isoform X2 [K01540]
  ATP1B1 (100981350): sodium/potassium-transporting ATPase subunit beta-1 isoform X1 [K01540]
  ATP1B2 (100974727): sodium/potassium-transporting ATPase subunit beta-2 [K01540]
  ATP1B3 (100977407): sodium/potassium-transporting ATPase subunit beta-3 isoform X1 [K01540]
  SLC9A1 (100995124): sodium/hydrogen exchanger 1 [K05742]
  SLC9A4 (100993612): sodium/hydrogen exchanger 4 [K13961]
  CA2 (103782648): carbonic anhydrase 2 [K18245; EC 4.2.1.1]
  SLC26A7 (100982446): anion exchange transporter isoform X1 [K13962]
  SLC4A2 (100976776): anion exchange protein 2 isoform X1 [K13855]

## Compounds on the reference map, across all species
H2O; CO2; Calcium cation; H+; Diacylglycerol; Potassium cation; HCO3-; Histamine; 3',5'-Cyclic AMP; Cl-; D-myo-Inositol 1,4,5-trisphosphate; Sodium cation; Carbonic acid; Acetylcholine

## Related pathways
  Calcium signaling pathway; Tight junction; Protein digestion and absorption
